Protein homeostasis > ubiquitin-proteasome system > ubiquitin-fold protein conjugation > ubiquitin conjugation (ubiquitylation) > ubiquitin-ligase E3 activities > RING-domain E3 ligase activities
Gossypium hirsutum, MapMan bin assignment (PLAZA 5.0)

Identifier: 19.2.2.1.4.3
Parent bin: Protein homeostasis > ubiquitin-proteasome system > ubiquitin-fold protein conjugation > ubiquitin conjugation (ubiquitylation) > ubiquitin-ligase E3 activities
Child terms with annotated genes: Protein homeostasis > ubiquitin-proteasome system > ubiquitin-fold protein conjugation > ubiquitin conjugation (ubiquitylation) > ubiquitin-ligase E3 activities > RING-domain E3 ligase activities > RING-C2-class E3 ligase (4); Protein homeostasis > ubiquitin-proteasome system > ubiquitin-fold protein conjugation > ubiquitin conjugation (ubiquitylation) > ubiquitin-ligase E3 activities > RING-domain E3 ligase activities > E3 ubiquitin ligase (LOG2/LUL) (9); Protein homeostasis > ubiquitin-proteasome system > ubiquitin-fold protein conjugation > ubiquitin conjugation (ubiquitylation) > ubiquitin-ligase E3 activities > RING-domain E3 ligase activities > E3 ubiquitin ligase (BRG) (12); Protein homeostasis > ubiquitin-proteasome system > ubiquitin-fold protein conjugation > ubiquitin conjugation (ubiquitylation) > ubiquitin-ligase E3 activities > RING-domain E3 ligase activities > RING-HC-class E3 ligase (107); Protein homeostasis > ubiquitin-proteasome system > ubiquitin-fold protein conjugation > ubiquitin conjugation (ubiquitylation) > ubiquitin-ligase E3 activities > RING-domain E3 ligase activities > RING-H2-class ligase activities (307); Protein homeostasis > ubiquitin-proteasome system > ubiquitin-fold protein conjugation > ubiquitin conjugation (ubiquitylation) > ubiquitin-ligase E3 activities > RING-domain E3 ligase activities > RING-v-class E3 ligase (40); Protein homeostasis > ubiquitin-proteasome system > ubiquitin-fold protein conjugation > ubiquitin conjugation (ubiquitylation) > ubiquitin-ligase E3 activities > RING-domain E3 ligase activities > E3 ubiquitin ligase (SINA) (27); Protein homeostasis > ubiquitin-proteasome system > ubiquitin-fold protein conjugation > ubiquitin conjugation (ubiquitylation) > ubiquitin-ligase E3 activities > RING-domain E3 ligase activities > E3 ubiquitin ligase (DA2) (6); Protein homeostasis > ubiquitin-proteasome system > ubiquitin-fold protein conjugation > ubiquitin conjugation (ubiquitylation) > ubiquitin-ligase E3 activities > RING-domain E3 ligase activities > E3 ubiquitin ligase (PIR) (10); Protein homeostasis > ubiquitin-proteasome system > ubiquitin-fold protein conjugation > ubiquitin conjugation (ubiquitylation) > ubiquitin-ligase E3 activities > RING-domain E3 ligase activities > E3 ubiquitin ligase (FLY) (2); Protein homeostasis > ubiquitin-proteasome system > ubiquitin-fold protein conjugation > ubiquitin conjugation (ubiquitylation) > ubiquitin-ligase E3 activities > RING-domain E3 ligase activities > E3 ubiquitin ligase (SNIPER) (2)

Protein homeostasis > ubiquitin-proteasome system > ubiquitin-fold protein conjugation > ubiquitin conjugation (ubiquitylation) > ubiquitin-ligase E3 activities > RING-domain E3 ligase activities > RING-C2-class E3 ligase (4):
Gohir.D09G165500 Gohir.A05G362300 Gohir.D04G052100 Gohir.A09G169900

Protein homeostasis > ubiquitin-proteasome system > ubiquitin-fold protein conjugation > ubiquitin conjugation (ubiquitylation) > ubiquitin-ligase E3 activities > RING-domain E3 ligase activities > E3 ubiquitin ligase (LOG2/LUL) (9):
Gohir.D11G343700 Gohir.D09G146100 Gohir.D04G113500 Gohir.A04G074700 Gohir.A08G211700 Gohir.A11G324460 Gohir.D09G053500 Gohir.A09G054500 Gohir.D08G228400

Protein homeostasis > ubiquitin-proteasome system > ubiquitin-fold protein conjugation > ubiquitin conjugation (ubiquitylation) > ubiquitin-ligase E3 activities > RING-domain E3 ligase activities > E3 ubiquitin ligase (BRG) (12):
Gohir.A05G144500 Gohir.D10G046600 Gohir.A06G142300 Gohir.A04G048900 Gohir.A10G045400 Gohir.D09G076800 Gohir.D01G027200 Gohir.A01G039400 Gohir.D06G145400 Gohir.A09G076900 Gohir.D05G146850 Gohir.D05G331400

Protein homeostasis > ubiquitin-proteasome system > ubiquitin-fold protein conjugation > ubiquitin conjugation (ubiquitylation) > ubiquitin-ligase E3 activities > RING-domain E3 ligase activities > RING-HC-class E3 ligase (107):
- Gohir.A12G186000
- Gohir.D08G112100
- Gohir.D01G016400
- Gohir.D03G126400
- Gohir.D13G080000
- Gohir.D06G009700
- Gohir.A10G111700
- Gohir.D12G151300
- Gohir.A12G066200
- Gohir.D09G010700
- Gohir.A08G137833
- Gohir.D12G188800
- Gohir.D12G066600
- Gohir.A08G087200
- Gohir.A13G126600
- Gohir.D11G331600
- Gohir.D08G159100
- Gohir.A11G071500
- Gohir.D05G358100
- Gohir.A09G072200
- Gohir.A12G259800
- Gohir.A04G029100
- Gohir.A05G096100
- Gohir.A11G120000
- Gohir.D10G026200
- Gohir.D12G084400
- Gohir.D08G251900
- Gohir.D04G045200
- Gohir.A11G314500
- Gohir.D11G124766
- Gohir.D01G051600
- Gohir.A10G053500
- Gohir.D03G103500
- Gohir.A01G137578
- Gohir.A08G044700
- Gohir.D09G124600
- Gohir.A05G162000
- Gohir.A04G137600
- Gohir.A06G012300
- Gohir.A13G080200
- Gohir.A09G156800
- Gohir.A05G312300
- Gohir.A09G128600
- Gohir.D13G130300
- Gohir.A13G087600
- Gohir.A03G132400
- Gohir.D11G075500
- Gohir.A05G088900
- Gohir.D08G097000
- Gohir.D10G055300
- Gohir.A08G101500
- Gohir.A08G029900
- Gohir.D13G229700
- Gohir.D09G071900
- Gohir.A10G024400
- Gohir.D08G040700
- Gohir.A01G064500
- Gohir.A05G354100
- Gohir.D11G137000
- Gohir.D10G025100
- Gohir.D04G059000
- Gohir.D03G017500
- Gohir.A03G062600
- Gohir.D08G089100
- Gohir.A01G016400
- Gohir.A04G089700
- Gohir.A04G104100
- Gohir.A05G370300
- Gohir.A10G025500
- Gohir.D08G054400
- Gohir.A02G162800
- Gohir.A13G224700
- Gohir.D05G164800
- Gohir.A08G079500
- Gohir.D02G180500
- Gohir.D02G156701
- Gohir.D10G156800
- Gohir.D04G143800
- Gohir.D09G152100
- Gohir.A12G146700
- Gohir.D05G313800
- Gohir.A01G117400
- Gohir.A08G231500
- Gohir.D05G089900
- Gohir.A03G157200
- Gohir.A03G041700
- Gohir.D09G029900
- Gohir.D08G067801
- Gohir.D02G128300
- Gohir.D04G180800
- Gohir.D13G093100
- Gohir.D07G231600
- Gohir.A12G086000
- Gohir.D05G096300
- Gohir.A11G077100
- Gohir.A07G151900
- Gohir.A07G224300
- Gohir.D11G081500
- Gohir.A11G131300
- Gohir.D12G260600
- Gohir.A09G011700
- Gohir.D12G106532
- Gohir.D04G129800
- Gohir.D07G102200
- Gohir.A03G103100
- Gohir.A09G030200
- Gohir.A07G097900

Protein homeostasis > ubiquitin-proteasome system > ubiquitin-fold protein conjugation > ubiquitin conjugation (ubiquitylation) > ubiquitin-ligase E3 activities > RING-domain E3 ligase activities > RING-H2-class ligase activities (307):
Gohir.A13G235250, Gohir.D04G028500, Gohir.A13G147800, Gohir.A01G033066, Gohir.D12G081902, Gohir.A05G222900, Gohir.A13G174400, Gohir.D03G122600, Gohir.D04G028101, Gohir.D10G115900, Gohir.D12G110100, Gohir.A08G211850, Gohir.A01G146800, Gohir.A12G207700, Gohir.A12G207900, Gohir.D08G149100, Gohir.D11G029900, Gohir.A01G102500, Gohir.D12G201400, Gohir.D01G023496, Gohir.A12G016100, Gohir.A13G173400, Gohir.A05G388500, Gohir.A07G140300, Gohir.A11G092800,
Gohir.D13G209300, Gohir.D11G095400, Gohir.D08G228700, Gohir.A13G204000, Gohir.D01G051075, Gohir.A10G221200, Gohir.1Z049441, Gohir.D12G081900, Gohir.D12G023700, Gohir.D06G194000, Gohir.A13G178200, Gohir.A12G106400, Gohir.D11G021200, Gohir.A01G064140, Gohir.A09G237500, Gohir.A07G141300, Gohir.D07G003600, Gohir.D12G047500, Gohir.D08G228601, Gohir.D07G146800, Gohir.A05G183550, Gohir.D13G142800, Gohir.D12G228200, Gohir.D11G135800, Gohir.D11G118700,
Gohir.A13G158800, Gohir.A04G120400, Gohir.D10G233400, Gohir.A03G165800, Gohir.D11G218350, Gohir.D11G332600, Gohir.A06G001300, Gohir.D04G028200, Gohir.A01G059800, Gohir.D08G176350, Gohir.D11G273600, Gohir.D05G207300, Gohir.A05G068700, Gohir.A11G263300, Gohir.A13G101400, Gohir.D05G207533, Gohir.A05G308800, Gohir.D12G016400, Gohir.A06G105800, Gohir.A06G046200, Gohir.A05G121300, Gohir.D05G144200, Gohir.D09G051200, Gohir.A06G020000, Gohir.A11G315600,
Gohir.D13G104900, Gohir.A06G001200, Gohir.D07G103900, Gohir.A13G211100, Gohir.D13G180200, Gohir.A11G031200, Gohir.A10G048000, Gohir.A02G001200, Gohir.D12G058800, Gohir.A11G040900, Gohir.A09G150900, Gohir.A11G130100, Gohir.A11G204601, Gohir.A05G388200, Gohir.D13G060700, Gohir.D04G122200, Gohir.A12G099100, Gohir.A05G141900, Gohir.A08G077300, Gohir.D04G161900, Gohir.A03G028400, Gohir.A06G069000, Gohir.D04G148600, Gohir.D13G186300, Gohir.D04G156100,
Gohir.A12G225700, Gohir.A01G012500, Gohir.A13G061200, Gohir.A12G133200, Gohir.D07G041300, Gohir.A08G211900, Gohir.D09G238400, Gohir.A05G204100, Gohir.A08G155750, Gohir.D05G309500, Gohir.D06G108000, Gohir.A10G150400, Gohir.A08G033200, Gohir.D01G046200, Gohir.D02G001500, Gohir.D05G067000, Gohir.A11G021500, Gohir.D10G050966, Gohir.A03G080900, Gohir.A08G087300, Gohir.A04G114700, Gohir.D03G140200, Gohir.A10G179700, Gohir.A11G171900, Gohir.D08G086900,
Gohir.A01G093500, Gohir.A04G068600, Gohir.D08G255700, Gohir.D08G130650, Gohir.D08G161600, Gohir.A08G115600, Gohir.A08G235300, Gohir.D03G149080, Gohir.A05G236950, Gohir.A03G044600, Gohir.A11G086100, Gohir.D01G013700, Gohir.D11G078850, Gohir.D09G084000, Gohir.D08G153400, Gohir.A10G078800, Gohir.A11G237850, Gohir.A07G003200, Gohir.A13G018600, Gohir.D11G044200, Gohir.D04G028050, Gohir.D09G146500, Gohir.D03G005700, Gohir.D13G019600, Gohir.A08G117700,
Gohir.D13G134300, Gohir.D07G045400, Gohir.D07G145500, Gohir.A05G288400, Gohir.1Z049347, Gohir.D12G210400, Gohir.A09G199500, Gohir.D02G188700, Gohir.A07G099700, Gohir.D13G152400, Gohir.A12G108101, Gohir.D08G043300, Gohir.D10G186400, Gohir.D09G111900, Gohir.A05G388300, Gohir.A12G084000, Gohir.A06G187900, Gohir.A11G074150, Gohir.D13G179100, Gohir.D08G065600, Gohir.A08G132000, Gohir.D04G028300, Gohir.D08G201766, Gohir.A13G138000, Gohir.A08G229500,
Gohir.A02G174100, Gohir.A07G037100, Gohir.D08G136400, Gohir.D11G278200, Gohir.A05G348700, Gohir.D08G023900, Gohir.A12G058800, Gohir.A11G022866, Gohir.A13G166400, Gohir.D08G197800, Gohir.D04G107100, Gohir.D13G163900, Gohir.A07G218900, Gohir.D11G097600, Gohir.A11G090800, Gohir.D07G054800, Gohir.D12G102100, Gohir.D01G066801, Gohir.D07G002200, Gohir.D11G178800, Gohir.D04G028400, Gohir.D13G215000, Gohir.A08G056200, Gohir.D01G078000, Gohir.D02G084400,
Gohir.A11G225204, Gohir.A12G072500, Gohir.A11G268300, Gohir.D09G149900, Gohir.A12G049300, Gohir.A01G181400, Gohir.A03G165500, Gohir.D11G306400, Gohir.A02G077100, Gohir.D13G112400, Gohir.A09G226300, Gohir.D10G030700, Gohir.D09G182850, Gohir.A05G388400, Gohir.A11G031100, Gohir.D08G249800, Gohir.D12G111300, Gohir.D02G044400, Gohir.D12G136700, Gohir.D01G140000, Gohir.D01G050950, Gohir.A11G286700, Gohir.A04G011132, Gohir.A07G059400, Gohir.D05G289600,
Gohir.A03G021800, Gohir.A02G038300, Gohir.D07G225800, Gohir.A01G079600, Gohir.A02G003700, Gohir.D05G087400, Gohir.D05G071700, Gohir.A12G103600, Gohir.A07G001740, Gohir.D06G064100, Gohir.A09G050000, Gohir.A10G030100, Gohir.A03G080912, Gohir.D08G096950, Gohir.D11G090300, Gohir.D03G146900, Gohir.D06G186300, Gohir.A13G207700, Gohir.D12G070300, Gohir.A05G010300, Gohir.D08G138700, Gohir.A12G023000, Gohir.A12G048700, Gohir.A05G084600, Gohir.D04G028600,
Gohir.A08G179200, Gohir.A13G131000, Gohir.D07G064200, Gohir.A12G198700, Gohir.A03G018201, Gohir.D12G210100, Gohir.D05G239050, Gohir.A06G179300, Gohir.A05G064400, Gohir.A04G083500, Gohir.D13G212200, Gohir.A07G041300, Gohir.A09G133300, Gohir.D11G273500, Gohir.D01G087600, Gohir.D11G022465, Gohir.D11G022500, Gohir.A13G109800, Gohir.A13G041600, Gohir.A05G388700, Gohir.D08G034601, Gohir.D05G122300, Gohir.D11G248320, Gohir.D10G072700, Gohir.D02G139800,
Gohir.D02G103700, Gohir.D11G223100, Gohir.D05G369500, Gohir.A07G004200, Gohir.A09G115250, Gohir.D13G169300, Gohir.D13G040300, Gohir.D04G028000, Gohir.A09G084200, Gohir.D11G029800, Gohir.A08G032400, Gohir.D06G018500, Gohir.D09G129500, Gohir.A03G115500, Gohir.A03G078500, Gohir.A05G388650, Gohir.D09G227184, Gohir.D03G153400, Gohir.A06G065500, Gohir.D05G225600, Gohir.D06G046600, Gohir.A11G022900, Gohir.D08G043900, Gohir.D07G008000, Gohir.D04G063800,
Gohir.A13G196433, Gohir.A08G013500, Gohir.A08G140601, Gohir.D02G090901, Gohir.A04G109100, Gohir.D13G201750, Gohir.A09G154200

Protein homeostasis > ubiquitin-proteasome system > ubiquitin-fold protein conjugation > ubiquitin conjugation (ubiquitylation) > ubiquitin-ligase E3 activities > RING-domain E3 ligase activities > RING-v-class E3 ligase (40):
Gohir.A03G101100, Gohir.A10G143400, Gohir.A01G026200, Gohir.D11G115000, Gohir.A07G075500, Gohir.D05G102100, Gohir.D01G023427, Gohir.D07G182600, Gohir.D10G123500, Gohir.A03G123500, Gohir.A11G109600, Gohir.D09G007000, Gohir.D11G034600, Gohir.A11G031421, Gohir.A05G102400, Gohir.D11G034900, Gohir.A12G177600, Gohir.D02G125900, Gohir.A09G007600, Gohir.D01G100200, Gohir.D13G074900, Gohir.A13G074700, Gohir.A03G034300, Gohir.D08G214500, Gohir.D12G180000,
Gohir.A11G031241, Gohir.D12G168100, Gohir.A12G165000, Gohir.A08G197300, Gohir.D10G165500, Gohir.D07G080000, Gohir.A07G175600, Gohir.A12G125300, Gohir.A01G215600, Gohir.D02G146100, Gohir.D12G129000, Gohir.D03G134000, Gohir.A01G153800, Gohir.D01G204400, Gohir.A10G102101

Protein homeostasis > ubiquitin-proteasome system > ubiquitin-fold protein conjugation > ubiquitin conjugation (ubiquitylation) > ubiquitin-ligase E3 activities > RING-domain E3 ligase activities > E3 ubiquitin ligase (SINA) (27):
- Gohir.A01G137000
- Gohir.A01G190600
- Gohir.A05G281100
- Gohir.A08G100800
- Gohir.A09G184500
- Gohir.A10G182100
- Gohir.A10G183100
- Gohir.A11G015100
- Gohir.A11G097000
- Gohir.A11G161500
- Gohir.A12G112400
- Gohir.A13G005000
- Gohir.A13G005450
- Gohir.A13G005500
- Gohir.D01G125000
- Gohir.D01G179200
- Gohir.D05G283011
- Gohir.D08G107200
- Gohir.D09G179400
- Gohir.D10G188900
- Gohir.D10G189900
- Gohir.D11G015200
- Gohir.D11G101700
- Gohir.D11G167700
- Gohir.D12G116000
- Gohir.D13G004700
- Gohir.D13G005200

Protein homeostasis > ubiquitin-proteasome system > ubiquitin-fold protein conjugation > ubiquitin conjugation (ubiquitylation) > ubiquitin-ligase E3 activities > RING-domain E3 ligase activities > E3 ubiquitin ligase (DA2) (6):
- Gohir.D05G335700
- Gohir.A01G041800
- Gohir.D13G156400
- Gohir.A13G152100
- Gohir.D01G029400
- Gohir.A04G046600

Protein homeostasis > ubiquitin-proteasome system > ubiquitin-fold protein conjugation > ubiquitin conjugation (ubiquitylation) > ubiquitin-ligase E3 activities > RING-domain E3 ligase activities > E3 ubiquitin ligase (PIR) (10):
Gohir.A02G044704, Gohir.A03G001900, Gohir.A09G232200, Gohir.A12G006800, Gohir.A12G209300, Gohir.D02G050800, Gohir.D03G170400, Gohir.D09G233300, Gohir.D12G006200, Gohir.D12G212000

Protein homeostasis > ubiquitin-proteasome system > ubiquitin-fold protein conjugation > ubiquitin conjugation (ubiquitylation) > ubiquitin-ligase E3 activities > RING-domain E3 ligase activities > E3 ubiquitin ligase (FLY) (2):
Gohir.A03G155600, Gohir.D02G178700

Protein homeostasis > ubiquitin-proteasome system > ubiquitin-fold protein conjugation > ubiquitin conjugation (ubiquitylation) > ubiquitin-ligase E3 activities > RING-domain E3 ligase activities > E3 ubiquitin ligase (SNIPER) (2):
Gohir.D13G075500 Gohir.A13G075300
